EMBL GEMs Couchioplanes caeruleus subsp caeruleus DSM 43634: Transport, extracellular
Organism: Couchioplanes caeruleus subsp caeruleus DSM 43634
33 reactions and 19 genes.
The model file names no subsystems; reactions are grouped by the subsystem or pathway that their identifiers have in BiGG, VMH, KEGG or MetaCyc, so a group may be only a fragment of its pathway.

- 4-Aminobutanoate [extracellular space] + H+ [extracellular space] <-> 4-Aminobutanoate [cytosol] + H+ [cytosol]. 4 aminobutyrate reversible transport in via proton symport, no gene assigned.
- Acetaldehyde [extracellular space] <-> Acetaldehyde [cytosol]. Acetaldehyde reversible transport, spontaneous (no gene).
- L-Arginine [extracellular space] + H+ [extracellular space] -> L-Arginine [cytosol] + H+ [cytosol]. L arganine reversible transport via proton symport, encoded by WP_071806268.1 or WP_071807834.1.
- L-Arginine [extracellular space] <-> L-Arginine [cytosol]. ARGtiDF, encoded by WP_071806268.1.
- Benzoate [extracellular space] <-> Benzoate [cytosol]. Benzoate transport (diffusion), spontaneous (no gene).
- ATP [cytosol] + 2 Calcium [cytosol] + H2O [cytosol] -> ADP [cytosol] + Phosphate [cytosol] + 2 Calcium [extracellular space] + H+ [extracellular space]. CAATPS, encoded by WP_071803034.1.
- 1,5-Diaminopentane [cytosol] + H+ [extracellular space] + L-Lysine [extracellular space] -> H+ [cytosol] + L-Lysine [cytosol] + 1,5-Diaminopentane [extracellular space]. Lysine/Cadaverine antiporter, no gene assigned.
- L-Lysine [extracellular space] <-> L-Lysine [cytosol]. LYStiDF, encoded by WP_071806268.1.
- CO2 [extracellular space] <-> CO2 [cytosol]. CO2 transporter via diffusion, spontaneous (no gene).
- Ethanolamine [extracellular space] <-> Ethanolamine [cytosol]. Ethanolamine transport via diffusion  extracellular, no gene assigned.
- D-Glucose [extracellular space] + H+ [extracellular space] -> D-Glucose [cytosol] + H+ [cytosol]. D-glucose transport in via proton symport, encoded by WP_071803262.1.
- D-Glyceraldehyde [extracellular space] <-> D-Glyceraldehyde [cytosol]. Glyceraldehyde facilitated diffusion, encoded by WP_071807457.1.
- Glycerol [cytosol] <-> Glycerol [extracellular space]. Glycerol transport via channel, encoded by WP_071807457.1.
- Guanine [extracellular space] + H+ [extracellular space] -> Guanine [cytosol] + H+ [cytosol]. Guanine reversible transport via proton symport, encoded by WP_071806671.1.
- H2O [extracellular space] <-> H2O [cytosol]. H2O transport via diffusion, encoded by WP_084556080.1 (can also be spontaneous).
- Hydrogen sulfide [extracellular space] <-> Hydrogen sulfide [cytosol]. H2St, spontaneous (no gene).
- H+ [extracellular space] + Hypoxanthine [extracellular space] -> H+ [cytosol] + Hypoxanthine [cytosol]. Hypoxanthine reversible transport via proton symport, encoded by WP_071806671.1.
- H+ [extracellular space] + Potassium [extracellular space] -> H+ [cytosol] + Potassium [cytosol]. Potassium reversible transport  via proton symport, encoded by WP_071807260.1 or WP_084556541.1 or (WP_071808863.1 and WP_084556541.1).
- H+ [extracellular space] + Lactose [extracellular space] <-> H+ [cytosol] + Lactose [cytosol]. Lactose transport via proton symport, no gene assigned.
- Sodium [cytosol] + H+ [extracellular space] -> H+ [cytosol] + Sodium [extracellular space]. Sodium proton antiporter  HNA is 11, encoded by WP_071806140.1 or WP_071807219.1 or WP_071807539.1.
- Ammonium [extracellular space] <-> Ammonium [cytosol]. Ammonia reversible transport, encoded by WP_071805686.1 (can also be spontaneous).
- Nitric oxide [extracellular space] <-> Nitric oxide [cytosol]. NO transport (diffusion), no gene assigned.
- O2 [extracellular space] <-> O2 [cytosol]. O2 transport  diffusion, spontaneous (no gene).
- H+ [extracellular space] + Phosphate [extracellular space] <-> H+ [cytosol] + Phosphate [cytosol]. Phosphate reversible transport via symport, encoded by WP_071809605.1.
- H+ [extracellular space] + (R)-Pantothenate [extracellular space] <-> H+ [cytosol] + (R)-Pantothenate [cytosol]. Pantothenate reversible transport via proton symport, encoded by WP_071805589.1.
- H+ [extracellular space] + L-Proline [extracellular space] <-> H+ [cytosol] + L-Proline [cytosol]. L proline reversible transport via proton symport, encoded by WP_071809379.1.
- 2 Sodium [extracellular space] + Sulfate [extracellular space] -> 2 Sodium [cytosol] + Sulfate [cytosol]. SO4t4 2, encoded by WP_071806481.1.
- Spermidine [cytosol] + H+ [extracellular space] -> H+ [cytosol] + Spermidine [extracellular space]. Spermidine transport out via proton antiport, encoded by WP_071808080.1.
- Urea [extracellular space] <-> Urea [cytosol]. Urea transport via facilitate diffusion, encoded by WP_071807457.1.
- Xanthine [extracellular space] <-> Xanthine [cytosol]. Xanthine reversible transport, no gene assigned.
- H+ [extracellular space] + Xanthosine [extracellular space] <-> H+ [cytosol] + Xanthosine [cytosol]. Xanthosine transport in via proton symport, no gene assigned.
- Ornithine [extracellular space] <-> Ornithine [cytosol]. Ornithine transport via diffusion, encoded by WP_071806268.1.
- Ornithine [cytosol] + Putrescine [extracellular space] <-> Putrescine [cytosol] + Ornithine [extracellular space]. Putrescine/ornithine antiporter, no gene assigned.

Genes: WP_071806268.1, WP_071807834.1, WP_071803034.1, WP_071803262.1, WP_071807457.1, WP_071806671.1, WP_084556080.1, WP_071807260.1, WP_084556541.1, WP_071808863.1, WP_071806140.1, WP_071807219.1, WP_071807539.1, WP_071805686.1, WP_071809605.1, WP_071805589.1, WP_071809379.1, WP_071806481.1, WP_071808080.1